Organism: Eudromia elegans. Proteins placed by automatic annotation (unreviewed entries).

Sub-pathway: UDP-alpha-D-glucuronate from UDP-alpha-D-glucose
Step 1 of 1: UDP-glucose 6-dehydrogenase (EC 1.1.1.22). Genes: Ugdh_0 (EUDELE_R00155, A0A7K7URX9), Ugdh_1 (EUDELE_R04761, A0A7K7VKU0)
  UDP-alpha-D-glucose + 2 NAD(+) + H2O = UDP-alpha-D-glucuronate + 2 NADH + 3 H(+) [RHEA:23596]

Pathway: UDP-alpha-D-glucuronate biosynthesis (nucleotide-sugar biosynthesis) in Eudromia elegans.
